Organism: Phyllostachys edulis
Source: MapMan bin assignment (PLAZA 5.0)

Genes assigned to this bin (2):
- PH02Gene11766
- PH02Gene26603

MapMan bin: Protein translocation > nucleus > nucleocytoplasmic transport > nuclear pore complex (NPC) > inner ring > scaffold nucleoporin (NUP155)
Identifier: 23.5.1.1.2.3
Parent bin: Protein translocation > nucleus > nucleocytoplasmic transport > nuclear pore complex (NPC) > inner ring
